Organism: Anaerocolumna sedimenticola. Proteins placed by automatic annotation (unreviewed entries).

Member: purine-nucleoside phosphorylase (EC 2.4.2.1). Genes: Ana3638_17820 (A0A6P1TR78)
  a purine 2'-deoxy-D-ribonucleoside + phosphate = a purine nucleobase + 2-deoxy-alpha-D-ribose 1-phosphate [RHEA:36431]

Pathway: purine nucleoside salvage (purine metabolism) in Anaerocolumna sedimenticola.
